# Glutathione metabolism - Mycoplasmopsis arginini
KEGG pathway marg00480
Organism: Mycoplasmopsis arginini (Prokaryotes > Bacteria > Mycoplasmatota > Mycoplasmopsis)
Projected from a reference pathway through KEGG orthologs, so not all of it need apply to this organism.
Class: Metabolism > Metabolism of other amino acids

## Reactions
  Cys-Gly => Glycine + L-Cysteine. Cys-Gly + H2O <=> L-Cysteine + Glycine (R00899, EC 3.4.11.1). Catalysed by leucyl aminopeptidase: pepB (MARG145_0556), pepB (MARG145_0557).
  R-S-Cysteinylglycine => S-Substituted L-cysteine + Glycine. R-S-Cysteinylglycine + H2O <=> S-Substituted L-cysteine + Glycine (R04951, EC 3.4.11.1). Catalysed by leucyl aminopeptidase: pepB.
